Organism: Bordetella petrii DSM 12804. Proteins placed by automatic annotation (unreviewed entries).

Sub-pathway: N(2)-acetyl-L-ornithine from L-glutamate
Step 1 of 4: amino-acid N-acetyltransferase (EC 2.3.1.1). Genes: argA (Bpet1964, A9IJW5)
  L-glutamate + acetyl-CoA = N-acetyl-L-glutamate + CoA + H(+) [RHEA:24292]
Step 1 of 4: amino-acid N-acetyltransferase (EC 2.3.1.1); glutamate N-acetyltransferase (EC 2.3.1.35). Genes: argJ (Bpet0541, A9I1L0)
  L-glutamate + acetyl-CoA = N-acetyl-L-glutamate + CoA + H(+) [RHEA:24292]
  N(2)-acetyl-L-ornithine + L-glutamate = N-acetyl-L-glutamate + L-ornithine [RHEA:15349]
Step 3 of 4: N-acetyl-gamma-glutamyl-phosphate reductase (EC 1.2.1.38). Genes: argC2 (Bpet4147, A9I9Q9)
  N-acetyl-L-glutamate 5-semialdehyde + phosphate + NADP(+) = N-acetyl-L-glutamyl 5-phosphate + NADPH + H(+) [RHEA:21588]
Step 4 of 4: acetylornithine transaminase (EC 2.6.1.11). Genes: argM1 (Bpet0042, A9HVP5)
  N(2)-acetyl-L-ornithine + 2-oxoglutarate = N-acetyl-L-glutamate 5-semialdehyde + L-glutamate [RHEA:18049]

Sub-pathway: carbamoyl phosphate from bicarbonate
Step 1 of 1: carbamoyl-phosphate synthase (glutamine-hydrolyzing) (EC 6.3.5.5). Genes: carA (Bpet3544, A9HYY7)
  hydrogencarbonate + L-glutamine + 2 ATP + H2O = carbamoyl phosphate + L-glutamate + 2 ADP + phosphate + 2 H(+) [RHEA:18633]
  L-glutamine + H2O = L-glutamate + NH4(+) [RHEA:15889]
Step 1 of 1: carbamoyl-phosphate synthase (glutamine-hydrolyzing) (EC 6.3.5.5); carbamoyl-phosphate synthase (ammonia) (EC 6.3.4.16). Genes: carB (Bpet3543, A9HYY4)
  hydrogencarbonate + L-glutamine + 2 ATP + H2O = carbamoyl phosphate + L-glutamate + 2 ADP + phosphate + 2 H(+) [RHEA:18633]
  hydrogencarbonate + NH4(+) + 2 ATP = carbamoyl phosphate + 2 ADP + phosphate + 2 H(+) [RHEA:18029]

Sub-pathway: L-arginine from L-ornithine and carbamoyl phosphate
Step 1 of 3: ornithine carbamoyltransferase (EC 2.1.3.3). Genes: argF (Bpet2688, A9IQ87)
  carbamoyl phosphate + L-ornithine = L-citrulline + phosphate + H(+) [RHEA:19513]
Step 3 of 3: argininosuccinate lyase (EC 4.3.2.1). Genes: Bpet3880 (A9I3X5), argH (Bpet2870, A9IRS7)
  2-(N(omega)-L-arginino)succinate = fumarate + L-arginine [RHEA:24020]

Pathway: L-arginine biosynthesis (amino-acid biosynthesis) in Bordetella petrii DSM 12804.
